Chromatin organisation > post-translational histone modification > histone lysine methylation > histone methylation reader activities > histone H3K36 methylation reader (EML)
Allium sativum, MapMan bin assignment (PLAZA 5.0)

Identifier: 12.3.3.9.2
Parent bin: Chromatin organisation > post-translational histone modification > histone lysine methylation > histone methylation reader activities

Genes assigned to this bin (4):
Asa0G05095, Asa2G03624, Asa3G03992, Asa7G00889
